# Slx1b
Organism: Mus musculus (translated from human by orthology)
Identifier: Q8BX32
Protein name: Structure-specific endonuclease subunit SLX1

Regulation collected from pathway and interaction resources:
E2f4 (Transcription factor E2F4) regulates transcription of Slx1b [HTRIdb; PMID 17531812]
Foxp3 (Forkhead box protein P3) regulates transcription of Slx1b [HTRIdb; PMID 20554955]
Binding partners, no direction known: Slx4 [HINT, HPRD, IntAct, Lit-BM-17, SPIKE; PMID 19595721, 19596235, 19596236, 24012755, 23093618]